# Lipid metabolism > lipid A biosynthesis

Organism: Lolium perenne
Source: MapMan bin assignment (PLAZA 5.0)

Lipid metabolism > lipid A biosynthesis > UDP-N-acetylglucosamine O-acyltransferase (LpxA) (1):
- V3.Lp_chr3_0G16376

Lipid metabolism > lipid A biosynthesis > UDP-3-O-acyl N-acetylglucosamine deacetylase (LpxC) (1):
V3.Lp_chr4_0G29570

Lipid metabolism > lipid A biosynthesis > lipid-A-disaccharide synthase (LpxB) (1):
- V3.Lp_chr3_0G17080

Lipid metabolism > lipid A biosynthesis > tetra-acyl-disaccharide kinase (LpxK) (1):
V3.Lp_chr2_0G13538

Lipid metabolism > lipid A biosynthesis > 3-deoxy-D-manno-octulosonic acid (Kdo) transferase (KdtA) (1):
- V3.Lp_chr3_0G20968

Identifier: 5.6
Parent bin: Lipid metabolism
Child terms with annotated genes: Lipid metabolism > lipid A biosynthesis > UDP-N-acetylglucosamine O-acyltransferase (LpxA) (1); Lipid metabolism > lipid A biosynthesis > UDP-3-O-acyl N-acetylglucosamine deacetylase (LpxC) (1); Lipid metabolism > lipid A biosynthesis > lipid-A-disaccharide synthase (LpxB) (1); Lipid metabolism > lipid A biosynthesis > tetra-acyl-disaccharide kinase (LpxK) (1); Lipid metabolism > lipid A biosynthesis > 3-deoxy-D-manno-octulosonic acid (Kdo) transferase (KdtA) (1)
